EMBL GEMs Ferrimicrobium acidiphilum DSM 19497, a genome-scale metabolic model of Ferrimicrobium acidiphilum DSM 19497: subsystems with one or two reactions
The model file names no subsystems; reactions are grouped by the subsystem or pathway that their identifiers have in BiGG, VMH, KEGG or MetaCyc, so a group may be only a fragment of its pathway.

Ubiquinone and other terpenoid-quinone biosynthesis
1. 2 succinyl 6 hydroxy 2 4 cyclohexadiene 1 carboxylate synthase (2S6HCCi), EC 2.2.1.9, 2.5.1.64, 4.1.1.71
   2-Oxoglutarate + H+ + Isochorismate => 2-Succinyl-6-hydroxy-2,4-cyclohexadiene-1-carboxylate + CO2 + Pyruvate  (cytosol)
   Genes: WP_035390593.1

Benzoate degradation
1. 3-oxoadipyl-CoA thiolase (3OXCOAT), EC 2.3.1.174
   Coenzyme A + 3-Oxoadipyl-CoA => Acetyl-CoA + Succinyl-CoA  (cytosol)
   Genes: FEAC_RS07765 or pcaF

Aminosugars metabolism
1. Phosphoacetylglucosamine mutase (ACGAMPM), EC 5.4.2.3
   N-Acetyl-D-glucosamine 6-phosphate <=> N-Acetyl-D-glucosamine 1-phosphate  (cytosol)
   Genes: FEAC_RS02320

Nucleotide Metabolism
1. Adenylate kinase (Inorganic triphosphate) (ADK2), EC 2.7.4.3
   AMP + Inorganic triphosphate <=> ADP + Diphosphate  (cytosol)
   Genes: FEAC_RS02270
2. CTP synthase  NH3 (CTPS1), EC 6.3.4.2
   ATP + Ammonium + UTP => ADP + CTP + 2 H+ + Phosphate  (cytosol)
   Genes: FEAC_RS01695

Nucleotides
1. Adenylate kinase (d form) (ADKd)
   DAMP + DATP <=> 2 DADP  (cytosol)
   Genes: FEAC_RS02270
2. Sulfate adenylyltransferase (SADT), EC 2.7.7.4
   ATP + H+ + Sulfate => Adenosine 5'-phosphosulfate + Diphosphate  (cytosol)
   Genes: sat

IMP Biosynthesis
1. Phosphoribosylaminoimidazole carboxylase (AIRCr), EC 4.1.1.21
   5-amino-1-(5-phospho-D-ribosyl)imidazole + CO2 <=> 5-amino-1-(5-phospho-D-ribosyl)imidazole-4-carboxylate + H+  (cytosol)
   Genes: (WP_035388982.1 and FEAC_RS07325) or (purE and FEAC_RS07325)

Ubiquinone Biosynthesis
1. S-adenosylmethione:2-demthylmenaquinone methyltransferase (menaquinone 8) (AMMQT8)
   2-Demethylmenaquinone 8 + S-Adenosyl-L-methionine + H+ => S-Adenosyl-L-homocysteine + Menaquinol 8  (cytosol)
   Genes: FEAC_RS02650

Alternate Carbon and Nitrogen source, Amines and Polyamines Metabolism
1. Betaine-aldehyde dehydrogenase (BETALDHy), EC 1.2.1.8
   Betaine aldehyde + H2O + Nicotinamide adenine dinucleotide phosphate => Glycine betaine + 2 H+ + Nicotinamide adenine dinucleotide phosphate - reduced  (cytosol)
   Genes: WP_035389397.1
2. CHOLINE-SULFATASE-RXN (CHOLSH), EC 3.1.6.6
   H2O + Choline sulfate => Choline + H+ + Sulfate  (cytosol)

Other Amino Acid Metabolism
1. Choline dehydrogenase (CHOLD), EC 1.1.1.1
   Choline + Nicotinamide adenine dinucleotide => Betaine aldehyde + H+ + Nicotinamide adenine dinucleotide - reduced  (cytosol)

Methanogenesis
1. CODH2r
   H2O + 2 Ferredoxin (oxidized) 2[4Fe-4S] + Carbon monoxide => CO2 + 2 H+ + 2 Ferredoxin (reduced) 2[4Fe-4S]  (cytosol)
   Genes: FEAC_RS05050 and FEAC_RS05045 and FEAC_RS05055

Membrane bioenergetics
1. Menaquinol oxidase  71 protons (CYTB_B2)
   2 H+ [cytosol] + 0.5 O2 [cytosol] + Menaquinol 7 [cytosol] => H2O [cytosol] + 2 H+ [extracellular space] + Menaquinone 7 [cytosol]
2. NADH dehydrogenase  Menaquinone 7  no proton (NADH4)
   H+ + Nicotinamide adenine dinucleotide - reduced + Menaquinone 7 => Nicotinamide adenine dinucleotide + Menaquinol 7  (cytosol)
   Genes: WP_081900954.1

Pyrimidine metabolism
1. DCTP deaminase (DCTPD2), EC 3.5.4.13
   CTP + H+ + H2O => Ammonium + UTP  (cytosol)
   Genes: dcd
2. Pyruvate kinase(5) (PYK5), EC 2.7.1.40
   H+ + IDP + Phosphoenolpyruvate => ITP + Pyruvate  (cytosol)
   Genes: pyk

Riboflavin metabolism
1. GTP cyclohydrolase II (GTPCII)
   GTP + 3 H2O => Formate + 2 H+ + Diphosphate + 2 5 Diamino 6 hydroxy 4 5 phosphoribosylamino pyrimidine  (cytosol)
   Genes: FEAC_RS09185
2. Diaminohydroxyphosphoribosylaminopyrimidine deaminase (DHPPDA)
   H+ + H2O + 2 5 Diamino 6 hydroxy 4 5 phosphoribosylamino pyrimidine => 5-Amino-6-(5'-phosphoribosylamino)uracil + Ammonium  (cytosol)
   Genes: ribD

Fatty Acid Metabolism
1. FAS200
   3 H+ + Malonyl-CoA + 2 Nicotinamide adenine dinucleotide phosphate - reduced + Octadecanoate (n-C18:0) => CO2 + Coenzyme A + H2O + 2 Nicotinamide adenine dinucleotide phosphate + Arachidic acid  (cytosol)

Methane metabolism
1. Formate dehydrogenase (FDH), EC 1.2.1.2
   Formate + Nicotinamide adenine dinucleotide => CO2 + Nicotinamide adenine dinucleotide - reduced  (cytosol)
   Genes: (FEAC_RS01495 and fdhD) or (fdhD and fdhF)

Photosynthesis
1. Ferredoxin---NADP+ reductase (FNOR), EC 1.18.1.2
   H+ + Nicotinamide adenine dinucleotide phosphate + 2 Reduced ferredoxin <=> Nicotinamide adenine dinucleotide phosphate - reduced + 2 Oxidized ferredoxin  (cytosol)

One carbon pool by folate
1. Glycine cleavage complex (GCCb), EC 2.1.2.10
   5,6,7,8-Tetrahydrofolate + S Aminomethyldihydrolipoylprotein => 5,10-Methylenetetrahydrofolate + Ammonium + Dihydrolipolprotein  (cytosol)
   Genes: gcvT

Glyoxylate Metabolism
1. Glyoxalate carboligase (GLXCL), EC 4.1.1.47
   2 Glyoxylate + H+ => 2-Hydroxy-3-oxopropanoate + CO2  (cytosol)
2. Glycerate kinase (GLYCK), EC 2.7.1.31
   ATP + (R)-Glycerate => 3-Phospho-D-glycerate + ADP + H+  (cytosol)
   Genes: WP_052565434.1

Glyoxylate and dicarboxylate metabolism
1. Glycolate oxidase (GLYCTO1), EC 1.1.3.15
   Glycolate + O2 => Glyoxylate + Hydrogen peroxide  (cytosol)
   Genes: FEAC_RS01020 or (FEAC_RS10445 and FEAC_RS10450 and WP_052566237.1)
2. Glyoxylate oxidase (GLXO1)
   Glyoxylate + H2O + Nicotinamide adenine dinucleotide => 2 H+ + Nicotinamide adenine dinucleotide - reduced + Oxalate  (cytosol)
   Genes: WP_035389397.1

Nitrogen metabolism
1. GLYCL 2 (GLYCL_2), EC 2.1.2.10
   CO2 + 5,10-Methylenetetrahydrofolate + Nicotinamide adenine dinucleotide - reduced + Ammonium => Glycine + Nicotinamide adenine dinucleotide + 5,6,7,8-Tetrahydrofolate  (cytosol)
   Genes: FEAC_RS10960

Glutathione metabolism
1. Glutathione peridoxase (GTHPi), EC 1.11.1.9
   2 Reduced glutathione + Hydrogen peroxide => Oxidized glutathione + 2 H2O  (cytosol)
   Genes: FEAC_RS09880

Tyrosine metabolism
1. 2-hydroxyhepta-2,4-diene-1,7-dioate isomerase (HHDDI)
   2-Hydroxyhepta-2-4-dienedioate <=> 2-Oxohept-3-ene-1,7-dioate  (cytosol)
   Genes: FEAC_RS00210 or FEAC_RS08190

Terpenoid backbone biosynthesis
1. Hydroxymethylglutaryl-CoA lyase (HMGL), EC 4.1.3.4
   Hydroxymethylglutaryl CoA => Acetoacetate + Acetyl-CoA  (cytosol)
   Genes: FEAC_RS05170 or FEAC_RS05515

Energy Metabolism
1. Ferredoxin NADPH linked hydrogenase (HYDFDN2r)
   2 H2 + Nicotinamide adenine dinucleotide phosphate + Ferredoxin (oxidized form 4:2) <=> 3 H+ + Nicotinamide adenine dinucleotide phosphate - reduced + Ferredoxin (reduced form 4:2)  (cytosol)
2. NADH dehydrogenase (NADHDH)
   3 H+ [cytosol] + Nicotinamide adenine dinucleotide - reduced [cytosol] + Ubiquinone [cytosol] => Nicotinamide adenine dinucleotide [cytosol] + 2 H+ [extracellular space] + Ubiquinol [cytosol]
   Genes: FEAC_RS02005

Citrate cycle (TCA cycle)
1. Isocitrate dehydrogenase (NAD) (ICDHx), EC 1.1.1.41
   Isocitrate + Nicotinamide adenine dinucleotide <=> 2-Oxoglutarate + CO2 + Nicotinamide adenine dinucleotide - reduced  (cytosol)
   Genes: WP_035388730.1

Fatty acid elongation
1. B-ketoacyl synthetase (palmitate, n-C16:0) (KAS8), EC 2.3.1.85
   Acetyl-CoA + 20 H+ + 7 Malonyl-CoA + 14 Nicotinamide adenine dinucleotide phosphate - reduced => 7 CO2 + 8 Coenzyme A + 6 H2O + Hexadecanoate (n-C16:0) + 14 Nicotinamide adenine dinucleotide phosphate  (cytosol)
   Genes: FEAC_RS10880 and FEAC_RS10895

Starch and sucrose metabolism
1. Alpha glucosidase (MALT), EC 3.2.1.20
   H2O + Maltose => 2 D-Glucose  (cytosol)
   Genes: WP_081901260.1

Fructose and mannose metabolism
1. Mannose 1 phosphate guanylyltransferase (MAN1PT), EC 2.7.7.13
   GTP + H+ + D-Mannose 1-phosphate => GDP-D-mannose + Diphosphate  (cytosol)
   Genes: FEAC_RS01645 or FEAC_RS00410
2. D sorbitol dehydrogenase  D fructose producing (SBTD_D2), EC 1.1.1.15
   Nicotinamide adenine dinucleotide + D-Sorbitol => D-Fructose + H+ + Nicotinamide adenine dinucleotide - reduced  (cytosol)
   Genes: WP_081901112.1

Inositol phosphate metabolism
1. Myo Inositol 1 phosphate synthase (MI1PS), EC 5.5.1.4
   D-Glucose 6-phosphate => 1D-myo-Inositol 1-phosphate  (cytosol)
   Genes: FEAC_RS08630

1 2 Propanediol Catabolism
1. Methylmalonate-semialdehyde dehydrogenase (propanol) (MMSAD2), EC 1.2.1.87
   Coenzyme A + Nicotinamide adenine dinucleotide + Propanal <=> H+ + Nicotinamide adenine dinucleotide - reduced + Propanoyl-CoA  (cytosol)
   Genes: FEAC_RS01380

Inositol Metabolism
1. Methylmalonate-semialdehyde dehydrogenase (malonic semialdehyde) (MMSAD3), EC 1.2.1.27
   Coenzyme A + Malonate semialdehyde + Nicotinamide adenine dinucleotide => Acetyl-CoA + CO2 + Nicotinamide adenine dinucleotide - reduced  (cytosol)
   Genes: FEAC_RS01380

Wood Ljungadhl Pathway
1. 5,10-methylenetetrahydrofolate reductase (Ferredoxin) Electron bifurcating (MTHFR5)
   H+ + 5,10-Methylenetetrahydrofolate + 2 Nicotinamide adenine dinucleotide - reduced + Ferredoxin (oxidized form 4:2) <=> 5-Methyltetrahydrofolate + 2 Nicotinamide adenine dinucleotide + Ferredoxin (reduced form 4:2)  (cytosol)

Nicotinate and nicotinamide metabolism
1. NAPRTase (NAPRT), EC 2.4.2.11
   H+ + Nicotinate + 5-Phospho-alpha-D-ribose 1-diphosphate => Nicotinate D-ribonucleotide + Diphosphate  (cytosol)
   Genes: FEAC_RS02970

Other
1. Ammomnium proton dissociation (NH3c)
   H+ + Ammonia <=> Ammonium  (cytosol)
   Genes: none (spontaneous)

Biomass and maintenance functions
1. Nucleoside-triphosphatase (ATP) (NTP1), EC 3.6.4.9
   ATP + H2O => ADP + H+ + Phosphate  (cytosol)
   Genes: arc or dnaK
2. ATP maintenance requirement (ATPM), EC 3.6.1.15, 3.6.1.3, 3.6.1.5
   ATP + H2O => ADP + H+ + Phosphate  (cytosol)
   Genes: none (spontaneous)

Gluconeogenesis
1. Pyruvate dehydrogenase (lipoamide) (PDHa), EC 1.2.4.1
   H+ + Pyruvate + Lipoamide => CO2 + S-Acetyldihydrolipoamide  (cytosol)
   Genes: WP_052565094.1
2. Pyruvate dehydrogenase (dihydrolipoamide) reversible (PDHbr), EC 2.3.1.12
   Coenzyme A + S-Acetyldihydrolipoamide <=> Acetyl-CoA + Dihydrolipoamide  (cytosol)

Respiration
1. Polyphosphate kinase (PPK2r)
   ATP + Diphosphate => ADP + Inorganic triphosphate  (cytosol)
   Genes: ppk1 or FEAC_RS06475
2. Polyphosphate kinase (PPKr)
   ATP + Phosphate => ADP + Diphosphate  (cytosol)
   Genes: FEAC_RS06475

CoA Biosynthesis
1. 4'-Phosphopantothenate:L-cysteine ligase (PPNCL3), EC 6.3.2.5
   D-4'-Phosphopantothenate + ATP + L-Cysteine => N-((R)-4-Phosphopantothenoyl)-L-cysteine + AMP + H+ + Diphosphate  (cytosol)
   Genes: WP_081901160.1

Nucleotides and nucleic acids
1. Phosphoribosylaminoimidazole synthetase (PRAIS_1), EC 6.3.3.1
   ATP + 2-(Formamido)-N1-(5-phospho-D-ribosyl)acetamidine => ADP + 5-amino-1-(5-phospho-D-ribosyl)imidazole + H+ + Phosphate  (cytosol)
   Genes: WP_081901324.1

Calvin cycle/Pentose phosphate pathway
1. Phosphoribulokinase (PRUK), EC 2.7.1.19
   ATP + D-Ribulose 5-phosphate => ADP + H+ + D-Ribulose 1,5-bisphosphate  (cytosol)
   Genes: FEAC_RS03710

Carbon fixation
1. Ribulose-bisphosphate carboxylase (RBCh), EC 4.1.1.39
   O2 + D-Ribulose 1,5-bisphosphate => 2-Phosphoglycolate + 3-Phospho-D-glycerate + 2 H+  (cytosol)
   Genes: FEAC_RS03745 and FEAC_RS03750

Secondary transporters
1. D sorbitol transport in via proton symport (SBTt2)
   H+ [extracellular space] + D-Sorbitol [extracellular space] => H+ [cytosol] + D-Sorbitol [cytosol]

Oxidoreduction of electron transfer metabolites
1. Succinyl-coA reductase (NADPH) (SSCOARy), EC 1.2.1.76
   H+ + Nicotinamide adenine dinucleotide phosphate - reduced + Succinyl-CoA <=> Coenzyme A + Nicotinamide adenine dinucleotide phosphate + Succinic semialdehyde  (cytosol)
   Genes: FEAC_RS07385

SUC transport
1. Sucrose transport in via ABC transport (SUCRabc)
   ATP [cytosol] + H2O [cytosol] + Sucrose [extracellular space] => ADP [cytosol] + H+ [cytosol] + Phosphate [cytosol] + Sucrose [cytosol]

Phosphate and sulfur
1. Sulfite reductase  NADPH2 (SULR_1), EC 1.8.1.2
   4 H+ + 3 Nicotinamide adenine dinucleotide phosphate - reduced + Sulfite => 3 H2O + Hydrogen sulfide + 3 Nicotinamide adenine dinucleotide phosphate  (cytosol)
   Genes: FEAC_RS12590

Sulfur Cysteine and methionine metabolism
1. Ferredoxin-sulfite reductase (SULR_syn), EC 1.8.7.1
   8 H+ + Sulfite + 6 Reduced ferredoxin => 3 H2O + Hydrogen sulfide + 6 Oxidized ferredoxin  (cytosol)
   Genes: FEAC_RS12590

Lipopolysaccharide biosynthesis
1. DTDP-4-dehydrorhamnose reductase (TDPDRRr), EC 1.1.1.133
   DTDP-L-rhamnose + Nicotinamide adenine dinucleotide phosphate <=> DTDP-4-dehydro-6-deoxy-L-mannose + H+ + Nicotinamide adenine dinucleotide phosphate - reduced  (cytosol)
   Genes: WP_081900911.1

Cofactor and Prosthetic Group Metabolism
1. Hydrogen peroxide reductase (thioredoxin) (THIORDXi), EC 1.11.1.16
   Hydrogen peroxide + Reduced thioredoxin => 2 H2O + Oxidized thioredoxin  (cytosol)
   Genes: FEAC_RS09880 or (trxA and FEAC_RS09805) or (WP_035389929.1 and FEAC_RS09805)

Tryptophan metabolism
1. Tryptophan transaminase (TRPTA), EC 2.6.1.27
   2-Oxoglutarate + L-Tryptophan <=> L-Glutamate + Indolepyruvate  (cytosol)
   Genes: WP_052566357.1 or WP_081901249.1

Aminosugar metabolism
1. UDP-N-acetyl-D-glucosamine 2-epimerase (Hydrolysis) (UAG2EMA), EC 5.1.3.7
   H2O + UDP-N-acetyl-D-glucosamine => N-Acetyl-D-mannosamine + H+ + UDP  (cytosol)
   Genes: wecB